Organism: Salvia bowleyana
Source: MapMan bin assignment (PLAZA 5.0)

ERF1-eRF3 aberrant detection complex (4):
SalBow3G2192 SalBow6G5895 SalBow6G3486 SalBow4G0396

SMG1C kinase complex (3):
SalBow4G1971 SalBow4G2334 SalBow6G1518

Co-effector (1):
SalBow1G8295

Co-effector (1):
SalBow7G4033

Effector (2):
SalBow6G4459, SalBow1G3300

MapMan bin: Protein biosynthesis > mRNA quality control > NMD Nonsense-Mediated Decay
Identifier: 17.3.2
Parent bin: Protein biosynthesis > mRNA quality control
Child terms with annotated genes: Protein biosynthesis > mRNA quality control > NMD Nonsense-Mediated Decay > eRF1-eRF3 aberrant mRNA detection complex (4); Protein biosynthesis > mRNA quality control > NMD Nonsense-Mediated Decay > SMG1C protein kinase complex (3); Protein biosynthesis > mRNA quality control > NMD Nonsense-Mediated Decay > co-effector protein (UPF2) (1); Protein biosynthesis > mRNA quality control > NMD Nonsense-Mediated Decay > co-effector protein (UPF3) (1); Protein biosynthesis > mRNA quality control > NMD Nonsense-Mediated Decay > effector protein (SMG7) (2)
